Lipid metabolism > lipid degradation > phospholipase activities > phospholipase A1 activities
Micromonas commoda, MapMan bin assignment (PLAZA 5.0)

Identifier: 5.7.2.1
Parent bin: Lipid metabolism > lipid degradation > phospholipase activities
Child terms with annotated genes: Lipid metabolism > lipid degradation > phospholipase activities > phospholipase A1 activities > phosphatidylglycerol lipase (PLIP1) (1)

Lipid metabolism > lipid degradation > phospholipase activities > phospholipase A1 activities > phosphatidylglycerol lipase (PLIP1) (1):
MCO02G283
